Cell cycle organisation > cytokinesis
Oryza sativa Kitaake, MapMan bin assignment (PLAZA 5.0)

Identifier: 13.4
Parent bin: Cell cycle organisation
Child terms with annotated genes: Cell cycle organisation > cytokinesis > preprophase microtubule organization (22); Cell cycle organisation > cytokinesis > cell-plate formation (23); Cell cycle organisation > cytokinesis > phragmoplast microtubule organization (13); Cell cycle organisation > cytokinesis > phragmoplast disassembly (13); Cell cycle organisation > cytokinesis > endoplasmic reticulum (ER) reorganisation (27)

Cell cycle organisation > cytokinesis > preprophase microtubule organization (22):
- OsKitaake02g160500
- OsKitaake02g090900
- OsKitaake07g220600
- OsKitaake04g273200
- OsKitaake05g037200
- OsKitaake09g019300
- OsKitaake03g218400
- OsKitaake03g053100
- OsKitaake10g093000
- OsKitaake07g006500
- OsKitaake02g382800
- OsKitaake03g381400
- OsKitaake04g191300
- OsKitaake01g376800
- OsKitaake03g179400
- OsKitaake03g424900
- OsKitaake03g291400
- OsKitaake12g001500
- OsKitaake02g248600
- OsKitaake12g001856
- OsKitaake07g003400
- OsKitaake06g193500

Cell cycle organisation > cytokinesis > cell-plate formation (23):
OsKitaake01g066108, OsKitaake01g280200, OsKitaake01g282000, OsKitaake02g157800, OsKitaake03g020000, OsKitaake03g051600, OsKitaake03g313400, OsKitaake03g330100, OsKitaake03g379500, OsKitaake04g055700, OsKitaake05g011600, OsKitaake05g255100, OsKitaake05g257200, OsKitaake06g019800, OsKitaake06g024300, OsKitaake06g282500, OsKitaake07g033700, OsKitaake07g061300, OsKitaake07g089600, OsKitaake09g070200, OsKitaake09g209100, OsKitaake10g197600, OsKitaake12g227300

Cell cycle organisation > cytokinesis > phragmoplast microtubule organization (13):
- OsKitaake01g110200
- OsKitaake01g282600
- OsKitaake02g312500
- OsKitaake02g377500
- OsKitaake03g339800
- OsKitaake04g282000
- OsKitaake05g254600
- OsKitaake06g129600
- OsKitaake06g212100
- OsKitaake07g244800
- OsKitaake10g147600
- OsKitaake12g112900
- OsKitaake12g195200

Cell cycle organisation > cytokinesis > phragmoplast disassembly (13):
OsKitaake01g183500 OsKitaake01g185900 OsKitaake01g281000 OsKitaake01g348100 OsKitaake03g136400 OsKitaake04g309700 OsKitaake06g034000 OsKitaake06g038900 OsKitaake08g037400 OsKitaake08g155300 OsKitaake09g083800 OsKitaake10g144000 OsKitaake10g171700

Cell cycle organisation > cytokinesis > endoplasmic reticulum (ER) reorganisation (27):
OsKitaake01g027000, OsKitaake01g088700, OsKitaake01g216800, OsKitaake01g286800, OsKitaake01g316700, OsKitaake01g339300, OsKitaake01g401800, OsKitaake02g117100, OsKitaake02g256700, OsKitaake02g395600, OsKitaake02g395700, OsKitaake03g170200, OsKitaake03g180200, OsKitaake03g318200, OsKitaake03g362700, OsKitaake04g093900, OsKitaake04g261100, OsKitaake04g303200, OsKitaake04g305400, OsKitaake05g109900, OsKitaake05g157500, OsKitaake05g233700, OsKitaake05g252100, OsKitaake06g167100, OsKitaake07g029800,
OsKitaake11g177700, OsKitaake12g203100
